MapMan bin: Photosynthesis > photophosphorylation > Cytb6/f to PS-I electron carriers
Species: Anthoceros agrestis
Database: MapMan bin assignment (PLAZA 5.0)
Identifier: 1.1.3
Parent bin: Photosynthesis > photophosphorylation
Child terms with annotated genes: Photosynthesis > photophosphorylation > Cytb6/f to PS-I electron carriers > plastocyanin copper-protein (PetE) (1); Photosynthesis > photophosphorylation > Cytb6/f to PS-I electron carriers > cytochrome hemoprotein (Cytc6a) (1)

Photosynthesis > photophosphorylation > Cytb6/f to PS-I electron carriers > plastocyanin copper-protein (PetE) (1):
AagrBONN_evm.TU.Sc2ySwM_228.703

Photosynthesis > photophosphorylation > Cytb6/f to PS-I electron carriers > cytochrome hemoprotein (Cytc6a) (1):
AagrBONN_evm.TU.Sc2ySwM_369.234
